Peptidoglycan recycling in Cyanobacterium aponinum PCC 10605

Class: Cell wall biogenesis. Proteins placed by automatic annotation (unreviewed entries).

Member: anhydro-N-acetylmuramic acid kinase (EC 2.7.1.170). Genes: anmK (Cyan10605_2135, K9Z779)
  1,6-anhydro-N-acetyl-beta-muramate + ATP + H2O = N-acetyl-D-muramate 6-phosphate + ADP + H(+) [RHEA:24952]
